L-valine biosynthesis in Methylobacterium symbioticum

Class: Amino-acid biosynthesis. Proteins placed by automatic annotation (unreviewed entries).

Sub-pathway: L-valine from pyruvate
Step 1 of 4: acetolactate synthase (EC 2.2.1.6). Genes: ilvH (MET9862_02534, A0A509ECN2), ilvI (MET9862_02536, A0A509EED8)
  2 pyruvate + H(+) = (2S)-2-acetolactate + CO2 [RHEA:25249]
Step 2 of 4: ketol-acid reductoisomerase (NADP(+)) (EC 1.1.1.86); ketol-acid reductoisomerase [NAD(P)(+)] (EC 1.1.1.383). Genes: ilvC (MET9862_02531, A0A509EER7)
  (2R)-2,3-dihydroxy-3-methylbutanoate + NADP(+) = (2S)-2-acetolactate + NADPH + H(+) [RHEA:22068]
  (2R,3R)-2,3-dihydroxy-3-methylpentanoate + NADP(+) = (S)-2-ethyl-2-hydroxy-3-oxobutanoate + NADPH + H(+) [RHEA:13493]
Step 3 of 4: dihydroxy-acid dehydratase (EC 4.2.1.9). Genes: ilvD (MET9862_00312, A0A509E842)
  (2R,3R)-2,3-dihydroxy-3-methylpentanoate = (S)-3-methyl-2-oxopentanoate + H2O [RHEA:27694]
  (2R)-2,3-dihydroxy-3-methylbutanoate = 3-methyl-2-oxobutanoate + H2O [RHEA:24809]
Step 4 of 4: branched-chain-amino-acid transaminase (EC 2.6.1.42). Genes: ilvE (MET9862_05369, A0A509EK02)
  L-leucine + 2-oxoglutarate = 4-methyl-2-oxopentanoate + L-glutamate [RHEA:18321]
  L-valine + 2-oxoglutarate = 3-methyl-2-oxobutanoate + L-glutamate [RHEA:24813]
  L-isoleucine + 2-oxoglutarate = (S)-3-methyl-2-oxopentanoate + L-glutamate [RHEA:24801]
